# Polyketide sugar unit biosynthesis - Mixta hanseatica
KEGG pathway mhan00523
Organism: Mixta hanseatica (Prokaryotes > Bacteria > Enterobacteria > Mixta)
The steps and any description are KEGG's general ones. This genome's genes are matched to them by orthology.
Class: Metabolism > Metabolism of terpenoids and polyketides

## dTDP-L-Rha biosynthesis, Glc-1P => dTDP-L-Rha (module M00793, complete in this genome)
(1) D-Glucose 1-phosphate => dTDP-glucose. dTTP + D-Glucose 1-phosphate <=> Diphosphate + dTDP-glucose (R02328, EC 2.7.7.24). Catalysed by glucose-1-phosphate thymidylyltransferase: rfbA (K6958_12335), rfbA (K6958_19220).
(2) dTDP-glucose => dTDP-4-oxo-6-deoxy-D-glucose. dTDP-glucose <=> dTDP-4-oxo-6-deoxy-D-glucose + H2O (R06513, EC 4.2.1.46). Catalysed by dTDP-glucose 4,6-dehydratase: rfbB (K6958_19225).
(3) dTDP-4-oxo-6-deoxy-D-glucose <=> dTDP-4-dehydro-beta-L-rhamnose (R06514, EC 5.1.3.13). Catalysed by dTDP-4-dehydrorhamnose 3,5-epimerase: rfbC (K6958_12340).
(4) dTDP-4-dehydro-beta-L-rhamnose => dTDP-L-rhamnose. dTDP-L-rhamnose + NADP+ <=> dTDP-4-dehydro-beta-L-rhamnose + NADPH + H+ (R02777, EC 1.1.1.133). Catalysed by dTDP-4-dehydrorhamnose reductase: rfbD (K6958_12345).

## Compounds on the reference map, across all species
D-Glucose 1-phosphate; dTDP-4-dehydro-beta-L-rhamnose; dTDP-glucose; dTDP-6-deoxy-beta-L-talose; dTDP-L-rhamnose; dTDP-4-amino-4,6-dideoxy-D-glucose; dTDP-D-glucuronate; dTDP-3,4-dioxo-2,6-dideoxy-D-glucose; dTDP-D-fucose; dTDP-4-dimethylamino-4,6-dideoxy-5-C-methyl-D-allose; dTDP-4-oxo-5-C-methyl-L-rhamnose; dTDP-4-amino-4,6-dideoxy-5-C-methyl-D-allose; dTDP-4-oxo-6-deoxy-D-glucose; dTDP-3-oxo-6-deoxy-D-glucose; dTDP-3-oxo-4,6-dideoxy-D-glucose; dTDP-3-amino-3,4,6-trideoxy-D-glucose; dTDP-D-desosamine; dTDP-6-deoxy-D-allose; dTDP-3-methyl-4-oxo-2,6-dideoxy-L-allose; dTDP-L-mycarose; Maltol; dTDP-L-megosamine; dTDP-L-olivose; dTDP-L-oleandrose; dTDP-4-oxo-2,6-dideoxy-D-glucose; dTDP-3-amino-3,6-dideoxy-D-glucose; dTDP-4-oxo-6-deoxy-D-allose; dTDP-4-oxo-2,6-dideoxy-L-mannose; dTDP-4-oxo-2,6-dideoxy-D-allose; dTDP-D-mycaminose; dTDP-3-amino-2,3,6-trideoxy-4-keto-D-glucose; dTDP-5-dimethyl-L-lyxose; dTDP-3-oxo-2,6-dideoxy-D-glucose; dTDP-2,6-dideoxy-D-kanosamine; dTDP-D-angolosamine; dTDP-4-oxo-2,3,6-trideoxy-D-glucose; dTDP-4-amino-2,3,4,6-tetradeoxy-D-glucose; dTDP-D-forosamine; dTDP-3-methyl-4-oxo-2,6-dideoxy-D-glucose; dTDP-3-amino-3,6-dideoxy-alpha-D-galactopyranose; dTDP-3-dimethylamino-3,6-dideoxy-alpha-D-galactopyranose; dTDP-3-dehydro-6-deoxy-alpha-D-galactopyranose; dTDP-3-acetamido-3,6-dideoxy-alpha-D-galactopyranose; dTDP-alpha-D-fucofuranose; dTDP-3-O-methyl-4-oxo-2,6-dideoxy-L-mannose; dTDP-3-N,N-dimethylamino-2,3,6-trideoxy-4-keto-D-glucose; dTDP-3-N,N-dimethylamino-4-oxo-2,3,6-trideoxy-L-allose; dTDP-4-hydroxyamino-4,6-dideoxy-alpha-D-glucose; dTDP-4-deoxy-4-thio-alpha-D-digitoxose; dTDP-3-O-methyl-beta-L-rhamnose; dTDP-4-oxo-alpha-D-xylose; dTDP-4-oxo-2-deoxy-alpha-D-pentos-2-ene; dTDP-4-oxo-2-deoxy-beta-L-xylose; dTDP-4-amino-2,4-dideoxy-beta-L-xylose; dTDP-4-methylamino-2,4-dideoxy-beta-L-xylose; dTDP-4-ethylamino-3-O-methyl-2,4-dideoxy-L-threo-pentopyranose; dTDP-3-methyl-4-oxo-alpha-D-ribopyranose; dTDP-madurosamine

## Modules complete in this genome
  dTDP-L-Rha biosynthesis, Glc-1P => dTDP-L-Rha (M00793)

## Related pathways
  Novobiocin biosynthesis; Amino sugar and nucleotide sugar metabolism; Streptomycin biosynthesis
